Carbohydrate-active enzymes of one genome, by CAZy family (locus or protein name [GenBank protein]).
Glycoside Hydrolases (GH) in 38 proteins; GlycosylTransferases (GT) in 53 proteins; Polysaccharide Lyases (PL) in 1 proteins; Carbohydrate Esterases (CE) in 2 proteins; Carbohydrate-Binding Modules (CBM) in 6 proteins

GH1
  G3A56_24265 [QIB40908.1]
GH2
  G3A56_03445 [QIB37166.1]
  G3A56_12890 [QIB38783.1]
GH3
  G3A56_02610 (NagZ) [QIB37024.1]
GH4
  G3A56_25165 [QIB41072.1]
  G3A56_25140 [QIB41067.1]
GH8
  G3A56_18260 [QIB39882.1]
GH10
  G3A56_14125 [QIB38996.1]
GH13
  G3A56_08115 [QIB37962.1]
  G3A56_21575 (AmyA) [QIB40461.1]
  G3A56_14460 [QIB39052.1]
GH16
  G3A56_22465 [QIB40615.1]
GH19
  G3A56_06060 [QIB37605.1]
  G3A56_07265 [QIB37815.1]
GH20
  G3A56_12785 [QIB38764.1]
GH23
  G3A56_05715 [QIB37547.1]
  G3A56_17070 [QIB41133.1]
  G3A56_15355 [QIB39201.1]
  G3A56_28225 [QIB41657.1]
  G3A56_28245 [QIB41660.1]
  G3A56_20255 [QIB41164.1]
GH24
  G3A56_08735 [QIB38065.1]
GH25
  G3A56_10355 [QIB38344.1]
  G3A56_15340 [QIB39198.1]
GH28
  G3A56_24635 [QIB40976.1]
GH32
  G3A56_06110 [QIB37612.1]
GH102
  G3A56_11575 [QIB38554.1]
GH103
  G3A56_11175 [QIB38486.1]
  G3A56_20855 [QIB40337.1]
GH105
  G3A56_17300 [QIB39713.1]
  G3A56_24640 [QIB40977.1]
GH154
  G3A56_17150 [QIB39685.1]
GHnc
  G3A56_08225 [QIB39460.1]
  G3A56_19510 [QIB40111.1]
GT1
  G3A56_12805 [QIB38768.1]
  G3A56_12815 [QIB38770.1]
GT2
  G3A56_08685 [QIB38057.1]
  G3A56_16710 [QIB39606.1]
  G3A56_16690 [QIB39602.1]
  G3A56_22450 [QIB40612.1]
  G3A56_14120 [QIB38995.1]
  G3A56_18270 (BcsA) [QIB39884.1]
  G3A56_22480 [QIB40617.1]
  G3A56_18295 [QIB39887.1]
  G3A56_16685 [QIB39601.1]
  G3A56_14855 [QIB39525.1]
  G3A56_22490 [QIB40619.1]
  G3A56_22455 [QIB40613.1]
  G3A56_23250 [QIB41195.1]
  G3A56_22445 [QIB40611.1]
  G3A56_14115 [QIB38994.1]
GT4
  G3A56_04690 [QIB37377.1]
  G3A56_07800 [QIB37912.1]
  G3A56_12850 [QIB38776.1]
  G3A56_19490 [QIB40107.1]
  G3A56_12810 [QIB38769.1]
  G3A56_19545 [QIB40118.1]
  G3A56_19505 [QIB40110.1]
  G3A56_15030 [QIB39150.1]
  G3A56_14450 [QIB39051.1]
  G3A56_18090 [QIB39852.1]
  G3A56_24870 [QIB41017.1]
  G3A56_19540 [QIB40117.1]
  G3A56_24795 (fragment) [QIB41004.1]
  G3A56_19550 [QIB40119.1]
GT5
  G3A56_22565 (GlgA) [QIB40632.1]
GT19
  G3A56_03985 (LpxB) [QIB37255.1]
GT21
  G3A56_01070 [QIB36763.1]
GT25
  G3A56_01105 [QIB36769.1]
  G3A56_15605 [QIB39248.1]
GT26
  G3A56_14105 [QIB39516.1]
GT28
  G3A56_15445 (MurG) [QIB39216.1]
GT30
  G3A56_07610 [QIB37877.1]
GT35
  G3A56_22580 [QIB40635.1]
GT41
  G3A56_23245 [QIB41194.1]
GT51
  G3A56_11115 [QIB38475.1]
  G3A56_06160 [QIB37622.1]
  G3A56_04205 [QIB37295.1]
  G3A56_12175 (MtgA) [QIB39501.1]
  G3A56_19975 (PbpC) [QIB40193.1]
GT84+GH189+GH94
  G3A56_12130 [QIB38652.1]
GT119
  G3A56_15440 (FtsW) [QIB39215.1]
GT121
  G3A56_14140 [QIB39518.1]
  G3A56_08670 [QIB38054.1]
GTnc
  G3A56_08150 (fragment) [QIB37969.1]
  G3A56_07470 [QIB37852.1]
  G3A56_22460 [QIB40614.1]
PL15
  G3A56_22035 [QIB40537.1]
CE4
  G3A56_14295 (PuuE) [QIB39024.1]
CE11
  G3A56_15490 [QIB39225.1]
CBM48+GH13
  G3A56_22555 (GlgX) [QIB40630.1]
  G3A56_22575 (GlgB) [QIB40634.1]
CBM50
  G3A56_05515 [QIB37508.1]
  G3A56_11435 (LysM) [QIB38530.1]
  G3A56_20815 [QIB40330.1]
CBM50+CBM50
  G3A56_02655 [QIB37032.1]

Name of this entry: Rhizobium oryzihabitans M15.